One subsystem of 2041036.3 (emmamglass/ProbioticsAndWomensHealth), a genome-scale metabolic model of Corynebacterium gottingense: 20 reactions and 26 genes.
The model file names no subsystems; reactions are grouped by the subsystem or pathway that their identifiers have in BiGG, VMH, KEGG or MetaCyc, so a group may be only a fragment of its pathway.
Gene identifiers with a prefix, such as acb:A1S_1269, appear to be sequence matches in KEGG and can belong to other species.

1. Urea-1-carboxylate amidohydrolase, EC 3.5.1.54
   Allophanate + H2O + 3 H+ → 2 CO2 + 2 NH3  (cytosol)
   Genes: acb:A1S_1269 or ndp:E2C04_14660

2. Acetyl-Coa:Putrescine N-Acetyltransferase, EC 2.3.1.57
   Putrescine + Acetyl-CoA → N-Acetylputrescine + CoA + H+  (cytosol)
   Genes: daq:DAQ1742_03092 or bay:RBAM_006040

3. 4-Guanidinobutanamide amidohydrolase, EC 3.5.1.4
   4-Guanidinobutanamide + H2O → 4-Guanidinobutanoate + NH3  (cytosol)
   Genes: cii:CIMIT_07720 or lagg:B0E33_10030

4. HPROa, EC 1.5.1.2
   trans-4-Hydroxy-L-proline + NAD ⇌ 3-Hydroxy-L-1-pyrroline-5-carboxylate + NADH + 2 H+  (cytosol)
   Genes: cii:CIMIT_01315 or acij:JS278_00711

5. L-hydroxyproline dehydrogenase (NADP), EC 1.5.1.2
   NADP + trans-4-Hydroxy-L-proline ⇌ NADPH + 2 H+ + 3-Hydroxy-L-1-pyrroline-5-carboxylate  (cytosol)
   Genes: cii:CIMIT_01315 or acij:JS278_00711

6. Creatinine iminohydrolase, EC 3.5.4.1, 3.5.4.21
   Creatinine + H2O + H+ ⇌ N-Methylhydantoin + NH3  (cytosol)
   Genes: sfa:Sfla_2548

7. 2-N-acetyl-L-ornithine:2-oxoglutarate 5-aminotransferase, EC 2.6.1.11
   2-Oxoglutarate + N-Acetylornithine ⇌ L-Glutamate + 2-Acetamido-5-oxopentanoate  (cytosol)
   Genes: cmq:B840_05810

8. Amino-Acid N-Acetyltransferase, EC 2.3.1.1
   Acetyl-CoA + L-Glutamate → CoA + H+ + N-Acetyl-L-glutamate  (cytosol)
   Genes: xyk:GT347_08875 or pamn:JCM7685_0833 or cii:CIMIT_05935 or hyc:E5678_07055 or cii:CIMIT_10440 or mmb:Mmol_1987

9. ACETYLGLUTKIN-RXN, EC 2.7.2.8
   N-Acetyl-L-glutamate + ATP ⇌ n-acetylglutamyl-phosphate + ADP  (cytosol)
   Genes: cii:CIMIT_05940

10. N-Acetyl-G-Glutamyl-Phosphate Reductase, Irreversible, Mitochondrial, EC 1.2.1.38
   NADPH + H+ + n-acetylglutamyl-phosphate ⇌ 2-Acetamido-5-oxopentanoate + NADP + Phosphate  (cytosol)
   Genes: cii:CIMIT_05930

11. 2-N-acetyl-L-ornithine:L-glutamate N-acetyltransferase, EC 2.3.1.35
   N-Acetylornithine + L-Glutamate ⇌ Ornithine + N-Acetyl-L-glutamate  (cytosol)
   Genes: cii:CIMIT_05935

12. Carbamoyl-phosphate:L-ornithine carbamoyltransferase, EC 2.1.3.3
   Ornithine + Carbamoylphosphate → Phosphate + H+ + Citrulline  (cytosol)
   Genes: cii:CIMIT_05950

13. L-Ornithine Ammonia-Lyase (Cyclizing; L-Proline-Forming), EC 4.3.1.12
   Ornithine → L-Proline + NH3  (cytosol)
   Genes: car:cauri_1343

14. L-proline:NAD+ 2-oxidoreductase, EC 1.5.1.1
   L-Proline + NAD ⇌ 1-Pyrroline-2-carboxylate + NADH + H+  (cytosol)
   Genes: aaq:AOC05_16100 or rxy:Rxyl_2927 or mfol:DXT68_01230

15. L-proline:NADP+ 2-oxidoreductase, EC 1.5.1.1, 1.5.1.21
   NADP + L-Proline ⇌ NADPH + H+ + 1-Pyrroline-2-carboxylate  (cytosol)
   Genes: aaq:AOC05_16100 or rxy:Rxyl_2927 or mfol:DXT68_01230

16. 1-pyrroline-5-carboxylate reductase, EC 1.5.1.2
   NADP + L-Proline ⇌ 1-Pyrroline-5-carboxylate + NADPH + 2 H+  (cytosol)
   Genes: cii:CIMIT_01315 or acij:JS278_00711

17. 1-pyrroline-5-carboxylate reductase, EC 1.5.1.2
   NAD + L-Proline ⇌ NADH + 2 H+ + 1-Pyrroline-5-carboxylate  (cytosol)
   Genes: cii:CIMIT_01315 or acij:JS278_00711

18. Proline Racemase, EC 5.1.1.4
   L-Proline → D-Proline  (cytosol)
   Genes: hdi:HDIA_0807

19. ATP-L-glutamate 5-phosphotransferase, EC 2.7.2.11
   ATP + L-Glutamate ⇌ ADP + L-Glutamyl 5-phosphate  (cytosol)
   Genes: cii:CIMIT_09250

20. Glutamate-5-Semialdehyde Dehydrogenase, Glyoxysome, EC 1.2.1.41
   L-Glutamyl 5-phosphate + NADPH + H+ → L-Glutamate5-semialdehyde + NADP + Phosphate  (cytosol)
   Genes: cted:CTEST_09870

Subsystem: Arginine and proline metabolism